DTTP biosynthesis in Maribacter caenipelagi

Class: Pyrimidine metabolism. Proteins placed by automatic annotation (unreviewed entries).

Member: thymidylate synthase (EC 2.1.1.45). Genes: thyA (DFQ03_3737, A0A4R7CS98)
  dUMP + (6R)-5,10-methylene-5,6,7,8-tetrahydrofolate = 7,8-dihydrofolate + dTMP [RHEA:12104]
